# Solute transport > channel-mediated transport > MCU calcium uniporter complex > channel component *(MCU)

Organism: Solanum tuberosum
Source: MapMan bin assignment (Mercator4 v7, UniTato)

Genes assigned to this bin (6):
- Soltu.DM.02G008920
- Soltu.DM.02G029970
- Soltu.DM.03G006300
- Soltu.DM.03G006310
- Soltu.DM.04G034860
- Soltu.DM.06G033030

Identifier: 24.3.18.1
Parent bin: Solute transport > channel-mediated transport > MCU calcium uniporter complex
